One subsystem of 2711221.3 (emmamglass/ProbioticsAndWomensHealth), a genome-scale metabolic model of Vibrio ziniensis: 5 reactions and 4 genes.
The model file names no subsystems; reactions are grouped by the subsystem or pathway that their identifiers have in BiGG, VMH, KEGG or MetaCyc, so a group may be only a fragment of its pathway.
Identifiers like pat:Patl_0189 are KEGG genes, often of other species, which seem to stand in for this genome's matching genes.

1. alpha-Aminopropiononitrile aminohydrolase, EC 3.5.5.1
   alpha-Aminopropiononitrile + 2 H2O + H+ <=> NH3 + D-Alanine  (cytosol)
   Genes: pat:Patl_0189

2. gamma-Amino-gamma-cyanobutanoate aminohydrolase, EC 3.5.5.1
   4-Amino-4-cyanobutanoic acid + 2 H2O <=> D-Glutamate + NH3  (cytosol)
   Genes: pat:Patl_0189

3. (5-Glutamyl)-peptide:amino-acid 5-glutamyltransferase, EC 2.3.2.2
   L-3-Cyanoalanine + L-Glutamate <=> gamma-Glutamyl-beta-cyanoalanine + H2O  (cytosol)
   Genes: vch:VCA0558

4. (R)-Prunasin beta-D-glucohydrolase, EC 3.2.1.118
   H2O + (R)-Prunasin <=> Mandelonitrile + ALPHA-D-GLUCOSE  (cytosol)
   Genes: noa:BKM31_32915 or now:GBF35_11770

5. amygdalin beta-glucosidase, EC 3.2.1.117
   (R)-Prunasin + ALPHA-D-GLUCOSE <=> (R)-Amygdalin + H2O  (cytosol)
   Genes: noa:BKM31_32915 or now:GBF35_11770

Subsystem: Cyanoamino acid metabolism